One subsystem of EMBL GEMs Desulfotomaculum thermosubterraneum DSM 16057, a genome-scale metabolic model of Desulfotomaculum thermosubterraneum DSM 16057: 13 reactions and 13 genes.
The model file names no subsystems; reactions are grouped by the subsystem or pathway that their identifiers have in BiGG, VMH, KEGG or MetaCyc, so a group may be only a fragment of its pathway.

reaction | equation | compartment | EC | gene rule | PMID
N-Formyl-L-glutamate amidohydrolase | H2O + N-Formyl-L-glutamate => Formate + L-Glutamate + 2 H+ | cytosol | 3.5.1.68 | - | -
Histidinol-phosphate transaminase | L-Glutamate + 3-(Imidazol-4-yl)-2-oxopropyl phosphate => 2-Oxoglutarate + L-Histidinol phosphate | cytosol | 2.6.1.9 | WP_072869947.1 | -
Histidinol-phosphatase | H2O + L-Histidinol phosphate => L-Histidinol + Phosphate | cytosol | 3.1.3.15 | WP_072867627.1 | -
Histidinol dehydrogenase | H2O + L-Histidinol + 2 NAD+ => 3 H+ + L-Histidine + 2 NADH | cytosol | 1.1.1.23 | WP_072869949.1 | -
Histidase r | L-Histidine => Ammonium + Urocanate | cytosol | 4.3.1.3 | WP_072869257.1 | -
Urocanase | H2O + Urocanate => 4-Imidazolone-5-propanoate | cytosol | 4.2.1.49 | WP_072869222.1 | -
Imidazolonepropionase | H2O + 4-Imidazolone-5-propanoate => H+ + N-Formimidoyl-L-glutamate | cytosol | 3.5.2.7 | WP_072869225.1 | -
1-(5-phosphoribosyl)-5-[(5-phosphoribosylamino)methylideneamino)imidazole-4-carboxamide isomerase | 1-(5-Phosphoribosyl)-5-[(5-phosphoribosylamino)methylideneamino]imidazole-4-carboxamide <=> 5-[(5-phospho-1-deoxyribulos-1-ylamino)methylideneamino]-1-(5-phosphoribosyl)imidazole-4-carboxamide | cytosol | 5.3.1.16 | WP_072869943.1 | -
Imidazole-glycerol-3-phosphate synthase | L-Glutamine + 5-[(5-phospho-1-deoxyribulos-1-ylamino)methylideneamino]-1-(5-phosphoribosyl)imidazole-4-carboxamide => 5-Amino-1-(5-Phospho-D-ribosyl)imidazole-4-carboxamide + D-erythro-1-(Imidazol-4-yl)glycerol 3-phosphate + L-Glutamate + H+ | cytosol | 4.1.3.- | WP_072869944.1 or (WP_072869941.1 and WP_072869944.1) | -
Imidazoleglycerol-phosphate dehydratase | D-erythro-1-(Imidazol-4-yl)glycerol 3-phosphate => H2O + 3-(Imidazol-4-yl)-2-oxopropyl phosphate | cytosol | 4.2.1.19 | WP_072869946.1 | -
Phosphoribosylpyrophosphate synthetase | ATP + Alpha-D-Ribose 5-phosphate <=> AMP + H+ + 5-Phospho-alpha-D-ribose 1-diphosphate | cytosol | 2.7.6.1 | WP_072867438.1 | -
ATP phosphoribosyltransferase | ATP + 5-Phospho-alpha-D-ribose 1-diphosphate => Diphosphate + 1-(5-Phosphoribosyl)-ATP | cytosol | 2.4.2.17 | WP_072869787.1 | -
Phosphoribosyl-ATP pyrophosphatase | H2O + 1-(5-Phosphoribosyl)-ATP => H+ + Diphosphate + 1-(5-Phosphoribosyl)-AMP | cytosol | 3.6.1.31 | WP_072869940.1 | -

Subsystem: Histidine metabolism